Glycosylphosphatidylinositol-anchor biosynthesis in Kitasatospora griseola

Class: Glycolipid biosynthesis. Proteins placed by automatic annotation (unreviewed entries).

Other members. Genes: TR51_25915 (A0A0D0N764), TR51_25155 (A0A0D0PPH2)
